EMBL GEMs Sphingopyxis indica DS15: 4 hydroxyphenylacetate catabolism
Organism: Sphingopyxis indica DS15
6 reactions and 1 gene.
The model file names no subsystems; reactions are grouped by the subsystem or pathway that their identifiers have in BiGG, VMH, KEGG or MetaCyc, so a group may be only a fragment of its pathway.

1. 4 hydroxyphenylacetate 3 monooxygenase FADH2, EC 1.14.14.9
   Flavin adenine dinucleotide reduced + O2 + 4-Hydroxyphenylacetate -> Flavin adenine dinucleotide oxidized + H2O + 3-4-Dihydroxyphenylacetate  (cytosol)

2. 3 4 dihydroxyphenylacetate 2 3 dioxygenase, EC 1.13.11.15
   O2 + 3-4-Dihydroxyphenylacetate -> H+ + 2-Hydroxy-5-carboxymethylmuconate-Semialdehyde  (cytosol)

3. 5 carboxymethyl 2 hydroxymuconate delta isomerase, EC 5.3.3.10
   5-Carboxymethyl-2-hydroxymuconate -> 5-Carboxy-2-oxohept-3-enedioate  (cytosol)

4. 5 carboxy 2 oxohept 3 enedioate decarboxylation
   H+ + 5-Carboxy-2-oxohept-3-enedioate -> CO2 + 2-Hydroxyhepta-2-4-dienedioate  (cytosol)
   Genes: WP_089216015.1

5. 2hh24dd hydratase
   H2O + 2-Hydroxyhepta-2-4-dienedioate -> 4-Hydroxy-2-ketopimelate  (cytosol)

6. 4h2kpi Lyase, EC 4.1.2.52
   4-Hydroxy-2-ketopimelate -> Pyruvate + Succinic semialdehyde  (cytosol)